Organism: Corynebacterium uterequi. Proteins placed by automatic annotation (unreviewed entries).

Sub-pathway: 2-amino-4-hydroxy-6-hydroxymethyl-7,8-dihydropteridine diphosphate from 7,8-dihydroneopterin triphosphate
Step 3 of 4: dihydroneopterin aldolase (EC 4.1.2.25); 7,8-dihydroneopterin oxygenase (EC 1.13.11.81). Genes: CUTER_09535 (A0A0G3HGJ1)
  7,8-dihydroneopterin = 6-hydroxymethyl-7,8-dihydropterin + glycolaldehyde [RHEA:10540]
  7,8-dihydroneopterin + O2 = 7,8-dihydroxanthopterin + glycolaldehyde + formate + H(+) [RHEA:45332]
Step 4 of 4: 2-amino-4-hydroxy-6-hydroxymethyldihydropteridine diphosphokinase (EC 2.7.6.3). Genes: folK (CUTER_09530, A0A0G3HEZ3)
  6-hydroxymethyl-7,8-dihydropterin + ATP = (7,8-dihydropterin-6-yl)methyl diphosphate + AMP + H(+) [RHEA:11412]

Sub-pathway: 7,8-dihydrofolate from 2-amino-4-hydroxy-6-hydroxymethyl-7,8-dihydropteridine diphosphate and 4-aminobenzoate
Step 1 of 2: dihydropteroate synthase (EC 2.5.1.15). Genes: folP1 (CUTER_09540, A0A0G3HEU5)
  (7,8-dihydropterin-6-yl)methyl diphosphate + 4-aminobenzoate = 7,8-dihydropteroate + diphosphate [RHEA:19949]

Not placed at a step:
Other members. Genes: folA (CUTER_03265, A0A0G3HBA7)

Pathway: tetrahydrofolate biosynthesis (cofactor biosynthesis) in Corynebacterium uterequi.
